UDP-N-acetyl-alpha-D-glucosamine biosynthesis in Armillaria solidipes

Class: Nucleotide-sugar biosynthesis. Proteins placed by automatic annotation (unreviewed entries).

Sub-pathway: N-acetyl-alpha-D-glucosamine 1-phosphate from alpha-D-glucosamine 6-phosphate (route I)
Step 1 of 2: glucosamine-phosphate N-acetyltransferase (EC 2.3.1.4). Genes: ARMSODRAFT_777273 (A0A2H3AL28)
  D-glucosamine 6-phosphate + acetyl-CoA = N-acetyl-D-glucosamine 6-phosphate + CoA + H(+) [RHEA:10292]
Step 2 of 2: phosphoacetylglucosamine mutase (EC 5.4.2.3). Genes: ARMSODRAFT_911795 (A0A2H3BTH5)
  N-acetyl-alpha-D-glucosamine 1-phosphate = N-acetyl-D-glucosamine 6-phosphate [RHEA:23804]

Sub-pathway: alpha-D-glucosamine 6-phosphate from D-fructose 6-phosphate
Step 1 of 1: glutamine--fructose-6-phosphate transaminase (isomerizing) (EC 2.6.1.16). Genes: ARMSODRAFT_957942 (A0A2H3BDA3)
  D-fructose 6-phosphate + L-glutamine = D-glucosamine 6-phosphate + L-glutamate [RHEA:13237]

Not placed at a step:
Other members. Genes: ARMSODRAFT_1018672 (A0A2H3BZB3)
